L-tryptophan biosynthesis in Kangiella sediminilitoris

Class: Amino-acid biosynthesis. Proteins placed by automatic annotation (unreviewed entries).

Sub-pathway: L-tryptophan from chorismate
Step 2 of 5: anthranilate phosphoribosyltransferase (EC 2.4.2.18). Genes: trpD (KS2013_1370, A0A1B3BBA9)
  N-(5-phospho-beta-D-ribosyl)anthranilate + diphosphate = 5-phospho-alpha-D-ribose 1-diphosphate + anthranilate [RHEA:11768]
Step 4 of 5: indole-3-glycerol-phosphate synthase (EC 4.1.1.48); phosphoribosylanthranilate isomerase (EC 5.3.1.24). Genes: trpF (KS2013_1369, A0A1B3BBB1)
  1-(2-carboxyphenylamino)-1-deoxy-D-ribulose 5-phosphate + H(+) = (1S,2R)-1-C-(indol-3-yl)glycerol 3-phosphate + CO2 + H2O [RHEA:23476]
  N-(5-phospho-beta-D-ribosyl)anthranilate = 1-(2-carboxyphenylamino)-1-deoxy-D-ribulose 5-phosphate [RHEA:21540]
Step 5 of 5: tryptophan synthase (EC 4.2.1.20). Genes: trpB (KS2013_1368, A0A1B3BBB0), trpA (KS2013_1367, A0A1B3BBC2)
  (1S,2R)-1-C-(indol-3-yl)glycerol 3-phosphate + L-serine = D-glyceraldehyde 3-phosphate + L-tryptophan + H2O [RHEA:10532]
